A KEGG organism pathway
Organism: Leptospira noguchii (Prokaryotes > Bacteria > Spirochaetota > Leptospira)
Projected from a reference pathway through KEGG orthologs, so not all of it need apply to this organism.

Interactions and regulation (reference wiring, genes placed by orthology)
  Potassium cation activates MAL08_13330 [kdpD].
  Nitrogen is linked to MAL08_10310 [ntrY] (relation type not given).
  MAL08_10310 [ntrY] activates MAL08_10305 [ntrX] by phosphorylation.
  MAL08_10305 [ntrX] induces expression of MAL08_00685 [nifA].
  The complex of MAL08_06100 [cheA]/MAL08_10445 [cheA] + MAL08_00235 [aer] group (MAL08_00235 [aer], MAL08_03695 [mcp], MAL08_05890 [mcp], MAL08_05985 [mcp], MAL08_08385 [mcp], MAL08_10450 [mcp], MAL08_11785 [mcp], MAL08_12335 [mcp], MAL08_14700 [mcp], MAL08_14705 [mcp], MAL08_14850 [mcp]) + MAL08_06095 [cheW]/MAL08_07275 [cheW]/MAL08_10455 [cheW] activates MAL08_06110 [cheY]/MAL08_08005 [cheY]/MAL08_10435 [cheY] and MAL08_06105 [cheB]/MAL08_10465 [cheB]/MAL08_10605 [cheB] by phosphorylation.
  MAL08_06105 [cheB]/MAL08_10465 [cheB]/MAL08_10605 [cheB] inhibits MAL08_00235 [aer] group by demethylation.
  MAL08_09065 [cheR]/MAL08_10610 [cheR] activates MAL08_00235 [aer] group by methylation.
  MAL08_12875 [flgM] inhibits whiG.

Genes
  MAL08_17250: alkaline phosphatase family protein [K01113; EC 3.1.3.1]
  MAL08_18345: phosphate ABC transporter substrate-binding protein [K02040]
  MAL08_09160: flagellin [K02406]
  MAL08_09165: flagellin [K02406]
  MAL08_10395: flagellin [K02406]
  MAL08_10405: flagellin [K02406]
  whiG (MAL08_06870): RNA polymerase sigma factor WhiG [K02405]
  MAL08_02000: MotA/TolQ/ExbB proton channel family protein [K02556]
  MAL08_02110: motility protein A [K02556]
  MAL08_13330: sensor histidine kinase KdpD [K07646; EC 2.7.13.3]
  kdpA (MAL08_13345): potassium-transporting ATPase subunit KdpA [K01546]
  kdpB (MAL08_13340): potassium-transporting ATPase subunit KdpB [K01547; EC 7.2.2.6]
  kdpC (MAL08_13335): K(+)-transporting ATPase subunit C [K01548]
  MAL08_01060: COX15/CtaA family protein [K02259; EC 1.17.99.9]
  dnaA (MAL08_00005): chromosomal replication initiator protein DnaA [K02313]
  MAL08_18755: aldolase/citrate lyase family protein [K01644; EC 4.1.3.34]
  csrA (MAL08_17490): carbon storage regulator CsrA [K03563]
  MAL08_03080: fatty acid desaturase [K10255; EC 1.14.19.23, 1.14.19.45]
  MAL08_01775: HD domain-containing protein [K00990; EC 2.7.7.59]
  MAL08_07940: hypothetical protein [K00990; EC 2.7.7.59]
  glnA (MAL08_12600): type I glutamate--ammonia ligase [K01915; EC 6.3.1.2]
  MAL08_10310: ATP-binding protein [K13598; EC 2.7.13.3]
  MAL08_10305: sigma-54 dependent transcriptional regulator [K13599]
  MAL08_00685: sigma 54-interacting transcriptional regulator [K02584]
  MAL08_13435: acetyl-CoA C-acetyltransferase [K00626; EC 2.3.1.9]
  MAL08_16745: acetyl-CoA acetyltransferase [K00626; EC 2.3.1.9]
  rpoN (MAL08_10325): RNA polymerase factor sigma-54 [K03092]
  MAL08_09065: protein-glutamate O-methyltransferase CheR [K00575; EC 2.1.1.80]
  MAL08_10610: protein-glutamate O-methyltransferase CheR [K00575; EC 2.1.1.80]
  MAL08_03695: methyl-accepting chemotaxis protein [K03406]
  MAL08_05890: methyl-accepting chemotaxis protein [K03406]
  MAL08_05985: methyl-accepting chemotaxis protein [K03406]
  MAL08_08385: methyl-accepting chemotaxis protein [K03406]
  MAL08_10450: methyl-accepting chemotaxis protein [K03406]
  MAL08_11785: methyl-accepting chemotaxis protein [K03406]
  MAL08_12335: methyl-accepting chemotaxis protein [K03406]
  MAL08_14700: methyl-accepting chemotaxis protein [K03406]
  MAL08_14705: methyl-accepting chemotaxis protein [K03406]
  MAL08_14850: methyl-accepting chemotaxis protein [K03406]
  MAL08_00235: methyl-accepting chemotaxis protein [K03776]
  MAL08_06095: chemotaxis protein CheW [K03408]
  MAL08_07275: chemotaxis protein CheW [K03408]
  MAL08_10455: chemotaxis protein CheW [K03408]
  MAL08_06100: chemotaxis protein CheW [K03407; EC 2.7.13.3]
  MAL08_10445: chemotaxis protein CheA [K03407; EC 2.7.13.3]
  MAL08_06110: response regulator [K03413]
  MAL08_08005: response regulator [K03413]
  MAL08_10435: response regulator [K03413]
  MAL08_06105: chemotaxis response regulator protein-glutamate methylesterase [K03412; EC 3.1.1.61, 3.5.1.44]
  MAL08_10465: chemotaxis response regulator protein-glutamate methylesterase [K03412; EC 3.1.1.61, 3.5.1.44]
  MAL08_10605: chemotaxis protein CheB [K03412; EC 3.1.1.61, 3.5.1.44]
  ccoN (MAL08_11395): cytochrome-c oxidase, cbb3-type subunit I [K00404; EC 7.1.1.9]
  MAL08_11400: cbb3-type cytochrome c oxidase subunit II [K00405]
  MAL08_11410: c-type cytochrome [K00406]
  MAL08_04245: TolC family protein [K12340]
  MAL08_05295: TolC family protein [K12340]
  MAL08_15500: TolC family protein [K12340]
  MAL08_19540: TolC family protein [K12340]
  MAL08_17860: low molecular weight phosphotyrosine protein phosphatase [K25307; EC 3.1.3.48]
  MAL08_12875: flagellar biosynthesis anti-sigma factor FlgM [K02398]

Name of this pathway: Two-component system - Leptospira noguchii
KEGG pathway lno02020
Class: Environmental Information Processing > Signal transduction
